Organism: Camellia sinensis
Source: TeaCyc enzyme list, placed on PMN pathways by enzyme name (computationally predicted pathway/genome database)

Reaction steps:
1. D-glucopyranose 6-phosphate => 1D-myo-inositol 3-monophosphate (EC 5.5.1.4)
   enzyme: inositol-3-phosphate synthase, encoded by CSS0043272
2. 1D-myo-inositol 3-monophosphate + H2O => myo-inositol + phosphate (EC 3.1.3.25)
   no enzyme is linked to this step in the database

Genes (1): CSS0043272

The pathway described above is: myo-inositol biosynthesis

Identifier: PWY-2301
Pathway class: Cyclitol Biosynthesis
Evidence in the reference record: computational

Summary (from the reference record of this pathway):
Inositol is the generic name for 1,2,3,4,5,6-cyclohexanehexol. Epimerization of the six hydroxyl groups results in nine stereoisomers. myo-Inositol is the physiologically most common tereoisomer and is abundantly (but not universally) distributed throughout much of the biological system. myo-Inositol is an essential polyol in eukaryotes, where its phospholipid derivative phosphatidylinositol (PI) is an important constituent of phospholipid membranes. PI is also cleaved by phospholipase C to generate inositol phosphate (IP) and diacyglycerol, both of which are central cell signalling molecules. In prokaryotes inositol is not as widely spread as in eukaryotes. While it is commonly found in archaebacteria, where its derivatives serve an important role in osmotic protection at high temperatures [PMID 12220406], it is absent (or present in very low amounts) from most eubacteria, with the exception of the Actinomycetales group, which includes the streptomycetes, corynebacteria and mycobacteria. In these organisms a phosphorylated inositol is an intermediate in the synthesis of a major thiol called mycothiol [PMID 11544359]. Mycothiol is important in maintaining the redox balance in the cell, in protection from oxidative stress, and in cysteine storage. In addition, the corynebacteria and mycobacteria produce several cell wall lipoglycans from PI. In these compounds the lipid moieties which are attached to the PI act as anchors in the cell envelope. PI-containing molecules have been shown to be essential for growth of the fast-growing species Mycobacterium smegmatis, as mutants lacking PI synthase are not viable [PMID 10889206]. In most other eubacteria inositol compounds (small soluble molecules or lipids) are undetected or represent very minor components. Earlier work found that various strains of Escherichia coli, Salmonella enterica enterica serovar Typhimurium and Pseudomonas sp. did not contain any PI [PMID 4552305, 844323]. Later work discovered readily measurable amounts of PI and PI synthase in Pseudomonas syringae, Pantoea agglomerans, and Ice+ strains of Escherichia coli (these are strains that promote ice-nucleation) [PMID 1848220]. However, phosphatidylinositol in these Escherichia coli strains represents less than 0.01% of total phospholipid in the cells [PMID 1848220]. In all myo-inositol-producing organisms studied to date myo-inositol is produced via dephosphorylation of L-myo-inositol 1-phosphate, which is generated from glucose 6-phosphate in a rate-limiting step by L-myo-inositol 1-phosphate synthase (MIPS).
